Path2Models BMID000000141986: Isoquinoline alkaloid biosynthesis
Organism: Entamoeba histolytica HM-1:IMSS
2 reactions and 1 gene.
The model assigns no subsystems; reactions are grouped by the KEGG pathway of their KEGG reaction, so a group may be only a fragment of its pathway. Arrows are two-way because the pipeline did not curate directions.

1. L-tyrosine:2-oxoglutarate aminotransferase (MNXR32524_i), EC 2.6.1.1, 2.6.1.5, 2.6.1.57, 2.6.1.9
   2-oxoglutarate + L-tyrosine zwitterion ⇌ 3-(4-hydroxyphenyl)pyruvate + L-glutamate  (intracellular)
   Genes: EHI_006080
   KEGG R00734

2. L-Tyrosine:oxygen oxidoreductase (deaminating) (MNXR14134_i), EC 1.4.3.2
   H(+) + H2O + dioxygen + L-tyrosine zwitterion ⇌ H(+) + NH4(+) + 3-(4-hydroxyphenyl)pyruvate + hydrogen peroxide  (intracellular)
   Genes: EHI_006080
   KEGG R00729